MapMan bin: RNA biosynthesis > DNA-dependent RNA polymerase (Pol) complexes > Pol I-V shared regulatory components > subunit 11
Species: Vanilla planifolia
Database: MapMan bin assignment (PLAZA 5.0)
Identifier: 15.1.6.9
Parent bin: RNA biosynthesis > DNA-dependent RNA polymerase (Pol) complexes > Pol I-V shared regulatory components

Genes assigned to this bin (2):
- HPP92_011695
- HPP92_009912
